MapMan bin: Cell wall organisation > cutin and suberin > alkyl-hydrocinnamate biosynthesis > hydroxycinnamoyl-CoA acyltransferase
Species: Beta vulgaris subsp. vulgaris
Database: MapMan bin assignment (MapMan store resource 534)
Identifier: 21.9.2.1
Parent bin: Cell wall organisation > cutin and suberin > alkyl-hydrocinnamate biosynthesis

Genes assigned to this bin (2):
- bv6_131050_gmur
- bv5_112740_owis
